One subsystem of EMBL GEMs Pseudonocardia oroxyli CGMCC 4 3143, a genome-scale metabolic model of Pseudonocardia oroxyli CGMCC 4 3143: 3 reactions and 11 genes.
The model file names no subsystems; reactions are grouped by the subsystem or pathway that their identifiers have in BiGG, VMH, KEGG or MetaCyc, so a group may be only a fragment of its pathway.

- Crotonoyl-CoA + H+ + NADH => Butanoyl-CoA + NAD+ in the cytosol. Acyl-CoA dehydrogenase (butanoyl-CoA) (EC 1.3.99.2), encoded by WP_093083195.1 or WP_093086987.1 or WP_093089222.1 or WP_093089522.1 or WP_093089830.1.
- H+ + Trans-Hex-2-enoyl-CoA + NADH => Hexanoyl-CoA (n-C6:0CoA) + NAD+ in the cytosol. Acyl-CoA dehydrogenase (hexanoyl-CoA) (EC 1.3.1.44), encoded by WP_093086987.1 or WP_093089522.1 or WP_093089830.1.
- ATP + CoA + Tetradecanoate (n-C14:0) => AMP + Diphosphate + Tetradecanoyl-CoA (n-C14:0CoA) in the cytosol. Fatty acid  CoA ligase  tetradecanoate, encoded by WP_093076454.1 or WP_093076944.1 or WP_093078953.1 or WP_093084896.1 or WP_093087385.1 or WP_093088637.1.

Genes: WP_093083195.1, WP_093086987.1, WP_093089222.1, WP_093089522.1, WP_093089830.1, WP_093076454.1, WP_093076944.1, WP_093078953.1, WP_093084896.1, WP_093087385.1, WP_093088637.1

Subsystem: Fatty Acid Degradation